Organism: Onchocerca flexuosa. Proteins placed by automatic annotation (unreviewed entries).

Sub-pathway: (S)-lactate from pyruvate
Step 1 of 1: L-lactate dehydrogenase (EC 1.1.1.27). Genes: OFLC_LOCUS1983 (A0A183H3C3), X798_01687 (A0A238C1B1)
  (S)-lactate + NAD(+) = pyruvate + NADH + H(+) [RHEA:23444]

Pathway: pyruvate fermentation to lactate (fermentation) in Onchocerca flexuosa.
